One subsystem of EMBL GEMs Quasibacillus thermotolerans SGZ 8, a genome-scale metabolic model of Quasibacillus thermotolerans SGZ 8: 3 reactions and 1 gene.
The model file names no subsystems; reactions are grouped by the subsystem or pathway that their identifiers have in BiGG, VMH, KEGG or MetaCyc, so a group may be only a fragment of its pathway.

1. Stearoyl CoA desaturase  n C180CoA   n C181CoA, EC 1.14.19.1
   H+ + NADPH + O2 + Stearoyl-CoA (n-C18:0CoA) → 2 H2O + NADP+ + Octadecenoyl-CoA (n-C18:1CoA)  (cytosol)
   Genes: WP_039231749.1

2. Fatty acid synthase  n C180, EC 2.3.1.85
   3 H+ + Hexadecanoate (n-C16:0) + Malonyl-CoA + 2 NADPH → CO2 + CoA + H2O + 2 NADP+ + Octadecanoate (n-C18:0)  (cytosol)

3. Fatty acid synthase  n C181
   4 H+ + Hexadecanoate (n-C16:0) + Malonyl-CoA + 3 NADPH + O2 → CO2 + CoA + 3 H2O + 3 NADP+ + Octadecenoate (n-C18:1)  (cytosol)

Subsystem: Fatty Acid Metabolism